Organism: Candidatus Trichorickettsia mobilis, genome GCF_963422225.1 (Alphaproteobacteria); 7 of 9 orthologous groups of one pathway present.

- UbiA, 4-hydroxybenzoate polyprenyltransferase (COG0382; EC 2.5.1.39): R2I74_RS07285 (WP_316354969.1, 282 aa)
  an all-trans-polyprenyl diphosphate + 4-hydroxybenzoate = a 4-hydroxy-3-(all-trans-polyprenyl)benzoate + diphosphate
- UbiD, 3-polyprenyl-4-hydroxybenzoate decarboxylase catalytic subunit (COG0043; EC 4.1.1.98): R2I74_RS05035 (WP_316354259.1, 492 aa)
  a 4-hydroxy-3-(all-trans-polyprenyl)benzoate + H(+) = a 2-(all-trans-polyprenyl)phenol + CO2
- UbiX, 3-polyprenyl-4-hydroxybenzoate decarboxylase partner subunit (COG0163; EC 2.5.1.129): R2I74_RS03515 (WP_316354000.1, 200 aa)
  dimethylallyl phosphate + FMNH2 = prenylated FMNH2 + phosphate
- UbiH, 2-polyprenyl-6-methoxyphenol hydroxylase (COG0654; EC 1.14.13.240): R2I74_RS05625 (WP_316354432.1, 393 aa)
  a 2-(all-trans-polyprenyl)phenol + NADPH + O2 + H(+) = a 3-(all-trans-polyprenyl)benzene-1,2-diol + NADP(+) + H2O
- AarF, Probable protein kinase of UbiI (COG0661): R2I74_RS05275 (WP_316354340.1, 459 aa)
- UbiG, 2-polyprenyl-6-hydroxyphenol methylase (COG2227; EC 2.1.1.222): R2I74_RS02885 (WP_316353830.1, 278 aa), R2I74_RS07845 (WP_316355131.1, 394 aa), R2I74_RS07935 (WP_316355149.1, 242 aa)
  a 3-(all-trans-polyprenyl)benzene-1,2-diol + S-adenosyl-L-methionine = a 2-methoxy-6-(all-trans-polyprenyl)phenol + S-adenosyl-L-homocysteine + H(+)
- COQ7, Demethoxyubiquinone hydroxylase (COG2941; EC 1.14.99.60): R2I74_RS08020 (WP_316355184.1, 187 aa)
  a 5-methoxy-2-methyl-3-(all-trans-polyprenyl)benzene-1,4-diol + AH2 + O2 = a 3-demethylubiquinol + A + H2O
Not found in this genome: UbiC (COG3161), COQ4 (COG5031)

Pathway or system: Ubiquinone biosynthesis.
